# Vesicle trafficking > Golgi-ER retrograde trafficking > vesicle tethering > COG tethering complex > component COG3

Organism: Citrus clementina
Source: MapMan bin assignment (PLAZA 5.0)

Genes assigned to this bin (1):
- LOC18054742 (conserved oligomeric Golgi complex subunit 3)

Identifier: 22.2.3.1.3
Parent bin: Vesicle trafficking > Golgi-ER retrograde trafficking > vesicle tethering > COG tethering complex
